A KEGG organism pathway
Organism: Eshraghiella crossota (Prokaryotes > Bacteria > Clostridia > Eshraghiella)
Genes are placed on KEGG's reference pathway by orthology. The organism may not use every step.

## Reactions
- L-Tyrosine <=> 3-(4-Hydroxyphenyl)pyruvate. L-Tyrosine + 2-Oxoglutarate <=> 3-(4-Hydroxyphenyl)pyruvate + L-Glutamate (R00734, EC 2.6.1.1, 2.6.1.9). Catalysed by histidinol-phosphate aminotransferase: hisC (NQ527_03245); aspartate aminotransferase: NQ527_03240.

This pathway is Tyrosine metabolism - Eshraghiella crossota.
KEGG pathway bcro00350
Class: Metabolism > Amino acid metabolism
